Pathway: Inositol phosphate metabolism - Agrobacterium arsenijevicii
KEGG pathway aars00562
Organism: Agrobacterium arsenijevicii (Prokaryotes > Bacteria > Alphaproteobacteria > Agrobacterium)
Projected from a reference pathway through KEGG orthologs, so not all of it need apply to this organism.
Only part of this genome's gene assignments is listed here.
Class: Metabolism > Carbohydrate metabolism

Reactions:
myo-Inositol <=> 2,4,6/3,5-Pentahydroxycyclohexanone. myo-Inositol + NAD+ <=> 2,4,6/3,5-Pentahydroxycyclohexanone + NADH + H+ (R01183, EC 1.1.1.18). Catalysed by myo-inositol 2-dehydrogenase / D-chiro-inositol 1-dehydrogenase: iolG (AB1J11_023255).
2-Deoxy-5-keto-D-gluconic acid => 2-Deoxy-5-keto-D-gluconic acid 6-phosphate. 2-Deoxy-5-keto-D-gluconic acid + ATP <=> 2-Deoxy-5-keto-D-gluconic acid 6-phosphate + ADP (R05661, EC 2.7.1.92). Catalysed by 5-dehydro-2-deoxygluconokinase: iolC (AB1J11_020755).
Glycerone phosphate => D-Glyceraldehyde 3-phosphate. D-Glyceraldehyde 3-phosphate <=> Glycerone phosphate (R01015, EC 5.3.1.1). Catalysed by triosephosphate isomerase (TIM): tpiA (AB1J11_006600).
1D-chiro-Inositol <=> 1-Keto-D-chiro-inositol. 1D-chiro-Inositol + NAD+ <=> 1-Keto-D-chiro-inositol + NADH + H+ (R09951, EC 1.1.1.369). Catalysed by myo-inositol 2-dehydrogenase / D-chiro-inositol 1-dehydrogenase: iolG.
